Phospholipid metabolism in Bifidobacterium dentium Bd1

Class: Lipid metabolism. Proteins placed by automatic annotation (unreviewed entries).

Other members. Genes: BDP_1186 (D2QAH8), pgsA2 (BDP_1425, D2QB47)
